Pathway: Naphthalene degradation - Rhodopseudomonas boonkerdii
KEGG pathway rbk00626
Organism: Rhodopseudomonas boonkerdii (Prokaryotes > Bacteria > Alphaproteobacteria > Rhodopseudomonas)
The steps and any description are KEGG's general ones. This genome's genes are matched to them by orthology.
Class: Metabolism > Xenobiotics biodegradation and metabolism

Reactions
- 1-Hydroxymethylnaphthalene => 1-Naphthaldehyde. 1-Hydroxymethylnaphthalene + NAD+ <=> 1-Naphthaldehyde + NADH + H+ (R06917, EC 1.1.1.1). Catalysed by alcohol dehydrogenase: E0H22_11230, E0H22_12200; S-(hydroxymethyl)glutathione dehydrogenase / alcohol dehydrogenase: E0H22_11420; alcohol dehydrogenase, propanol-preferring: E0H22_18785, E0H22_12200.
- (2-Naphthyl)methanol => 2-Naphthaldehyde. (2-Naphthyl)methanol + NAD+ <=> 2-Naphthaldehyde + NADH + H+ (R06927, EC 1.1.1.1). Catalysed by alcohol dehydrogenase: E0H22_11230, E0H22_12200; S-(hydroxymethyl)glutathione dehydrogenase / alcohol dehydrogenase: E0H22_11420; alcohol dehydrogenase, propanol-preferring: E0H22_18785, E0H22_12200.
